Urate degradation in Sistotremastrum niveocremeum HHB9708

Class: Purine metabolism. Proteins placed by automatic annotation (unreviewed entries).

Sub-pathway: (S)-allantoin from urate
Step 1 of 3: factor independent urate hydroxylase (EC 1.7.3.3). Genes: SISNIDRAFT_455794 (A0A164TQS5)
  urate + O2 + H2O = 5-hydroxyisourate + H2O2 [RHEA:21368]
